Pathway: Polyketide sugar unit biosynthesis - Thermophilibacter immobilis
KEGG pathway tio00523
Organism: Thermophilibacter immobilis (Prokaryotes > Bacteria > Actinomycetota > Thermophilibacter)
Derived from the reference map by orthology, which does not show that the pathway is active here.
Only part of this genome's gene assignments is listed here.
Class: Metabolism > Metabolism of terpenoids and polyketides

## dTDP-L-Rha biosynthesis, Glc-1P => dTDP-L-Rha (module M00793, complete in this genome)
1. D-Glucose 1-phosphate => dTDP-glucose. dTTP + D-Glucose 1-phosphate <=> Diphosphate + dTDP-glucose (R02328, EC 2.7.7.24). Catalysed by glucose-1-phosphate thymidylyltransferase: rfbA (INP52_04190).
2. dTDP-glucose => dTDP-4-oxo-6-deoxy-D-glucose. dTDP-glucose <=> dTDP-4-oxo-6-deoxy-D-glucose + H2O (R06513, EC 4.2.1.46). Catalysed by dTDP-glucose 4,6-dehydratase: rfbB (INP52_04195).
3. dTDP-4-oxo-6-deoxy-D-glucose <=> dTDP-4-dehydro-beta-L-rhamnose (R06514, EC 5.1.3.13). Catalysed by dTDP-4-dehydrorhamnose 3,5-epimerase/reductase: INP52_04200.
4. dTDP-4-dehydro-beta-L-rhamnose => dTDP-L-rhamnose. dTDP-L-rhamnose + NADP+ <=> dTDP-4-dehydro-beta-L-rhamnose + NADPH + H+ (R02777, EC 1.1.1.133). Catalysed by dTDP-4-dehydrorhamnose reductase: INP52_08570; dTDP-4-dehydrorhamnose 3,5-epimerase/reductase: INP52_04200.

## Modules complete in this genome
dTDP-L-Rha biosynthesis, Glc-1P => dTDP-L-Rha (M00793)
